Organism: Rhizophagus irregularis. Proteins placed by automatic annotation (unreviewed entries).

Other members. Genes: RhiirA4_398024 (A0A2I1G8B0)

Pathway: FMN biosynthesis (cofactor biosynthesis) in Rhizophagus irregularis.
